Organism: Helianthus annuus
Source: MapMan bin assignment (PLAZA 5.0)

Genes assigned to this bin (1):
- HanXRQChr16g0504561

MapMan bin: DNA damage response > DNA-protein crosslink (DPC) repair > tyrosyl-DNA phosphodiesterase (TDP1)
Identifier: 14.10.1
Parent bin: DNA damage response > DNA-protein crosslink (DPC) repair
